Organism: Aspergillus carbonarius ITEM 5010. Proteins placed by automatic annotation (unreviewed entries).

Sub-pathway: acetyl-CoA from acetate
Step 1 of 2: acetate kinase (EC 2.7.2.1). Genes: ASPCADRAFT_503728 (A0A1R3RZ98)
  acetate + ATP = acetyl phosphate + ADP [RHEA:11352]

Pathway: acetyl-CoA biosynthesis (metabolic intermediate biosynthesis) in Aspergillus carbonarius ITEM 5010.
